Gut microbiome atlas model msp_0296: Amino sugar and nucleotide sugar metabolism
Organism: unclassified Roseburia (metagenomic species pangenome msp_0296)
22 reactions.
The model file names no subsystems; reactions are grouped by the subsystem or pathway that their identifiers have in BiGG, VMH, KEGG or MetaCyc, so a group may be only a fragment of its pathway.

reaction | equation | compartment | EC | gene rule | PMID
Hexosaminidase | H2O + Chitobiose => 2 N-Acetyl-D-glucosamine | cytosol | 3.2.1.52 | - | -
D-Glucosamine 1-phosphate 1,6-phosphomutase | D-Glucosamine1-phosphate <=> D-Glucosamine phosphate | cytosol | 5.4.2.10, 5.4.2.2 | - | -
CDPglucose 4,6-hydro-lyase | CDP-glucose => H2O + CDP-4-dehydro-6-deoxy-D-glucose | cytosol | 4.2.1.45 | - | -
CDP-4-dehydro-3,6-dideoxy-D-glucose:NAD+ 3-oxydoreductase | NADH + H+ + CDP-4-dehydro-6-deoxy-D-glucose => H2O + NAD + CDP-4-dehydro-3,6-dideoxy-D-glucose | cytosol | 1.17.1.1 | - | -
CDP-4-dehydro-3,6-dideoxy-D-glucose:NADP+ 3-oxydoreductase | NADPH + H+ + CDP-4-dehydro-6-deoxy-D-glucose => H2O + NADP + CDP-4-dehydro-3,6-dideoxy-D-glucose | cytosol | 1.17.1.1 | - | -
CTP:N-acylneuraminate cytidylyltransferase | CTP + NeuNGc => PPi + CMP-NeuNGc | cytosol | 2.7.7.43 | - | -
UDP-2-acetamido-4-amino-2,4,6-trideoxyglucose:2-oxoglutarate | 2-Oxoglutarate + UDP-2-acetamido-4-amino-2,4,6-trideoxyglucose => L-Glutamate + UDP-2-acetamido-4-dehydro-2,6-dideoxyglucose | cytosol | 2.6.1.34 | - | -
Acetyl-CoA:D-glucosamine-1-phosphate N-acetyltransferase | Acetyl-CoA + D-Glucosamine1-phosphate => CoA + H+ + N-Acetyl-D-glucosamine1-phosphate | cytosol | 2.3.1.157, 2.3.1.4 | - | -
UTP:N-acetyl-alpha-D-glucosamine-1-phosphate uridylyltransferase | UTP + N-Acetyl-D-glucosamine1-phosphate <=> PPi + UDP-N-acetylglucosamine | cytosol | 2.7.7.23 | - | -
UDP-N-acetyl-D-glucosamine 2-epimerase | UDP-N-acetylglucosamine <=> UDP-N-acetyl-D-mannosamine | cytosol | 5.1.3.14 | - | -
rxn01953 | H2O + UDP-N-acetyl-D-mannosamine => UDP + N-Acetyl-D-mannosamine | cytosol | 3.1.4.-, 5.1.3.14 | - | -
N-Acetylneuraminate pyruvate-lyase (pyruvate-phosphorylating) | H2O + Phosphoenolpyruvate + N-Acetyl-D-mannosamine => Phosphate + H+ + Neu5Ac | cytosol | 2.5.1.56, 4.1.3.19 | - | -
CTP:N-acylneuraminate cytidylyltransferase | CTP + Neu5Ac => PPi + CMP-N-acetylneuraminate | cytosol | 2.7.7.43 | - | -
UDP-N-acetyl-D-mannosamine:NAD+ 1-oxidoreductase | H2O + 2 NAD + UDP-N-acetyl-D-mannosamine => 2 NADH + 3 H+ + UDP-N-acetyl-D-mannosaminouronate | cytosol | 1.1.1.- | - | -
Phosphoenolpyruvate:UDP-N-acetyl-D-glucosamine | UDP-N-acetylglucosamine + Phosphoenolpyruvate <=> Phosphate + H+ + UDP-N-acetylglucosamine enolpyruvate | cytosol | 2.5.1.7 | - | -
UDP-N-acetylmuramate:NADP+ oxidoreductase | NADH + H+ + UDP-N-acetylglucosamine enolpyruvate => NAD + UDP-MurNAc | cytosol | 1.1.1.158 | - | -
UDP-N-acetylmuramate:NADP+ oxidoreductase | NADPH + H+ + UDP-N-acetylglucosamine enolpyruvate => NADP + UDP-MurNAc | cytosol | 1.1.1.158 | - | -
rxn07474 | 2-Oxoglutarate + UDP-L-Ara4N => L-Glutamate + UDP-L-Ara4O | cytosol | 2.6.1.- | - | -
rxn07476 | Undecaprenylphosphate + UDP-L-Ara4FN <=> UDP + Undecaprenyl phosphate alpha-L-Ara4FN | cytosol | 2.7.8.- | - | -
N-acetylmuramate 6-phosphate hydrolase | H2O + MurNAc 6-phosphate => D-Lactate + N-Acetyl-D-glucosamine 6-phosphate | cytosol | 4.2.1.126 | - | -
N-Acetyl-D-glucosamine 6-phosphate 2-epimerase | N-Acetyl-D-glucosamine 6-phosphate <=> N-Acetylmannosamine 6-phosphate | cytosol | 5.1.3.9 | - | -
N-Acetylneuraminate 9-phosphate pyruvate-lyase | H2O + Phosphoenolpyruvate + N-Acetylmannosamine 6-phosphate => Phosphate + H+ + N-Acetylneuraminate 9-phosphate | cytosol | 2.5.1.56, 2.5.1.57 | - | -